Alanine, aspartate and glutamate metabolism in unclassified Ruminococcus (metagenomic species pangenome msp_0445)
Subsystem of Gut microbiome atlas model msp_0445, a genome-scale metabolic model of unclassified Ruminococcus (metagenomic species pangenome msp_0445). It holds 11 reactions.
The model file names no subsystems; reactions are grouped by the subsystem or pathway that their identifiers have in BiGG, VMH, KEGG or MetaCyc, so a group may be only a fragment of its pathway.

reaction | equation | compartment | EC | gene rule | PMID
rxn00184: L-Glutamate:NADP+ oxidoreductase (deaminating) | NADPH + NH3 + 2-Oxoglutarate + H+ → H2O + NADP + L-Glutamate | cytosol | 1.4.1.3, 1.4.1.4 | - | -
rxn00187: L-Glutamate:ammonia ligase (ADP-forming) | ATP + NH3 + L-Glutamate → ADP + Phosphate + L-Glutamine + H+ | cytosol | 6.3.1.2 | - | -
rxn00085: L-Glutamate:NADP+ oxidoreductase (transaminating) | NADPH + 2-Oxoglutarate + L-Glutamine + H+ → NADP + 2 L-Glutamate | cytosol | 1.4.1.13 | - | -
rxn00260: L-Aspartate:2-oxoglutarate aminotransferase | 2-Oxoglutarate + L-Aspartate ⇌ L-Glutamate + Oxaloacetate | cytosol | 2.6.1.1 | - | -
rxn01204: 4-Aminobutanoate:2-oxoglutarate aminotransferase | 2-Oxoglutarate + GABA ⇌ L-Glutamate + 4-Oxobutanoate | cytosol | 2.6.1.19 | - | -
rxn00189: L-Glutamine amidohydrolase | H2O + L-Glutamine → NH3 + L-Glutamate | cytosol | 3.5.1.2, 3.5.1.38, 6.3.5.5 | - | -
rxn00416: L-aspartate:L-glutamine amido-ligase (AMP-forming) | H2O + ATP + L-Aspartate + L-Glutamine → PPi + AMP + L-Glutamate + L-Asparagine | cytosol | 6.3.5.4 | - | -
rxn00555: L-Glutamine:D-fructose-6-phosphate aminotransferase (hexose | L-Glutamine + D-fructose-6-phosphate → L-Glutamate + D-Glucosamine phosphate | cytosol | 2.6.1.16 | - | -
rxn00340: L-Aspartate:ammonia ligase (AMP-forming) | ATP + NH3 + L-Aspartate → PPi + AMP + L-Asparagine | cytosol | 6.3.1.1 | - | -
rxn01434: L-Citrulline:L-aspartate ligase (AMP-forming) | ATP + L-Aspartate + Citrulline ⇌ PPi + AMP + L-Argininosuccinate | cytosol | 6.3.4.5 | - | -
rxn00802: N-(L-Argininosuccinate) arginie-lyase | L-Argininosuccinate → L-Arginine + Fumarate | cytosol | 4.3.2.1 | - | -